Organism: Punica granatum
Source: MapMan bin assignment (PLAZA 5.0)

Component (4):
PGR042G3861 PGR031G2082 PGR102G0425 PGR083G2452

Component (9):
PGR031G1902, PGR031G3956, PGR083G0307, PGR083G2380, PGR102G1710, PGR102G2154, PGR119G2517, PGR142G3163, PGR142G3538

MapMan bin: Cytoskeleton organisation > microtubular network > alpha-beta-Tubulin heterodimer
Identifier: 20.1.1
Parent bin: Cytoskeleton organisation > microtubular network
Child terms with annotated genes: Cytoskeleton organisation > microtubular network > alpha-beta-Tubulin heterodimer > component alpha-Tubulin (4); Cytoskeleton organisation > microtubular network > alpha-beta-Tubulin heterodimer > component beta-Tubulin (9)
